# Virion - Ebolavirus, Lyssavirus and Morbillivirus - Tauraco erythrolophus (red-crested turaco)
KEGG pathway teo03265
Organism: Tauraco erythrolophus (red-crested turaco) (Eukaryotes > Animals > Birds > other Neoaves)
Projected from a reference pathway through KEGG orthologs, so not all of it need apply to this organism.
Only part of this genome's gene assignments is listed here.
Class: Genetic Information Processing > Information processing in viruses

## Genes
CHRNA1 (104380834): nicotinic acetylcholine receptor alpha-1 [K04803]
NCAM1 (104379398): neural cell adhesion molecule 1 [K06491]
104378678: hepatic lectin-like [K06563]
NPC1 (104380208): Niemann-Pick C1 protein [K12385]
